A KEGG organism pathway
Organism: Acidimicrobium ferrooxidans (Prokaryotes > Bacteria > Actinomycetota > Acidimicrobium)
Genes are placed on KEGG's reference pathway by orthology. The organism may not use every step.
Only part of this genome's gene assignments is listed here.

## Reactions
  2-Hydroxy-2,4-pentadienoate => 4-Hydroxy-2-oxopentanoate. 2-Hydroxy-2,4-pentadienoate + H2O <=> 4-Hydroxy-2-oxopentanoate (R02601, EC 4.2.1.80). Catalysed by 2-keto-4-pentenoate hydratase: Afer_1182.

The pathway described above: Dioxin degradation - Acidimicrobium ferrooxidans
KEGG pathway afo00621
Class: Metabolism > Xenobiotics biodegradation and metabolism

Dioxins and dioxin-like compounds, including PCDDs, PCDFs and PCBs, are persistent organic pollutants (POPs) that are resistant to environmental degradation. However, POPs can be degraded by certain microorganisms with acquisition of a novel set of enzymes, such as biphenyl degradation by Paraburkholderia xenovorans LB400 involving four novel enzymes encoded in operon-like structures. DDT, another POP, and carbazol are also known to be degraded in similar pathways.
